Amino acid metabolism > degradation
Musa acuminata, MapMan bin assignment (PLAZA 5.0)

Identifier: 4.2
Parent bin: Amino acid metabolism
Child terms with annotated genes: Amino acid metabolism > degradation > arginine (7); Amino acid metabolism > degradation > gamma-aminobutyrate (GABA) (3); Amino acid metabolism > degradation > proline (4); Amino acid metabolism > degradation > lysine (5); Amino acid metabolism > degradation > threonine (5); Amino acid metabolism > degradation > cysteine (8); Amino acid metabolism > degradation > branched-chain amino acid (27); Amino acid metabolism > degradation > aromatic amino acid (15); Amino acid metabolism > degradation > methionine (2)

Amino acid metabolism > degradation > arginine (7):
Ma05_g14390, Ma04_g18620, Ma09_g07520, Ma06_g23480, Ma01_g21410, Ma09_g31360, Ma06_g24070

Amino acid metabolism > degradation > gamma-aminobutyrate (GABA) (3):
Ma05_g00320, Ma05_g29200, Ma08_g29570

Amino acid metabolism > degradation > proline (4):
Ma11_g19610, Ma11_g19620, Ma01_g22760, Ma05_g23060

Amino acid metabolism > degradation > lysine (5):
Ma10_g00250, Ma08_g24330, Ma10_g23080, Ma04_g18280, Ma07_g13240

Amino acid metabolism > degradation > threonine (5):
Ma02_g14050 Ma09_g25910 Ma05_g15040 Ma08_g03130 Ma04_g18190

Amino acid metabolism > degradation > cysteine (8):
Ma11_g16210, Ma10_g06290, Ma09_g26720, Ma05_g07870, Ma01_g21430, Ma07_g26860, Ma03_g24720, Ma02_g20180

Amino acid metabolism > degradation > branched-chain amino acid (27):
Ma11_g16820, Ma09_g31030, Ma04_g28920, Ma08_g27230, Ma08_g15550, Ma08_g24740, Ma10_g02060, Ma04_g17630, Ma03_g19820, Ma05_g13840, Ma06_g10360, Ma02_g03980, Ma04_g23920, Ma04_g33580, Ma03_g16070, Ma05_g13820, Ma04_g36910, Ma01_g14700, Ma11_g12560, Ma08_g04930, Ma03_g16060, Ma04_g29160, Ma05_g21990, Ma06_g00750, Ma08_g20630,
Ma05_g20660, Ma04_g10090

Amino acid metabolism > degradation > aromatic amino acid (15):
Ma03_g03050, Ma03_g25050, Ma04_g26040, Ma06_g30540, Ma07_g07900, Ma07_g09720, Ma08_g29590, Ma08_g29610, Ma09_g29570, Ma09_g30620, Ma10_g02490, Ma10_g16360, Ma10_g28750, Ma11_g15760, Ma11_g15770

Amino acid metabolism > degradation > methionine (2):
Ma08_g11540, Ma11_g03350
